# Lysine degradation - Streptomyces alboniger
KEGG pathway salw00310
Organism: Streptomyces alboniger (Prokaryotes > Bacteria > Actinomycetota > Streptomyces)
The steps and any description are KEGG's general ones. This genome's genes are matched to them by orthology.
Class: Metabolism > Amino acid metabolism

Lysine degradation, bacteria, L-lysine => glutarate => succinate/acetyl-CoA (module M00957, partly present):
Step 1: L-Lysine => 5-Aminopentanamide. L-Lysine + Oxygen <=> 5-Aminopentanamide + CO2 + H2O (R00449, EC 1.13.12.2). Catalysed by lysine 2-monooxygenase: CP975_05400, CP975_27365.
Step 2: 5-Aminopentanamide => 5-Aminopentanoate. 5-Aminopentanamide + H2O <=> 5-Aminopentanoate + Ammonia (R02273, EC 3.5.1.30). Catalysed by 5-aminopentanamidase: CP975_05405.
Step 3: 5-Aminopentanoate <=> 5-Oxopentanoate. 5-Aminopentanoate + 2-Oxoglutarate <=> 5-Oxopentanoate + L-Glutamate (R02274, EC 2.6.1.48). Catalysed by 4-aminobutyrate aminotransferase / (S)-3-amino-2-methylpropionate transaminase / 5-aminovalerate transaminase: gabT (CP975_26195).
Step 4: 5-Oxopentanoate <=> Glutarate. 5-Oxopentanoate + NAD+ + H2O <=> Glutarate + NADH + H+ (R02401, EC 1.2.1.20). Catalysed by succinate-semialdehyde dehydrogenase / glutarate-semialdehyde dehydrogenase: CP975_01065, CP975_21355, CP975_31625.
Step 5: Glutarate + 2-Oxoglutarate => (S)-2-Hydroxyglutarate + Succinate. Reaction R12216. No gene is listed for this step.
Step 6: (S)-2-Hydroxyglutarate => 2-Oxoglutarate. (S)-2-Hydroxyglutarate + Quinone <=> 2-Oxoglutarate + Hydroquinone (R12217, EC 1.1.5.13). Catalysed by (S)-2-hydroxyglutarate dehydrogenase: CP975_16685.
Step 7: From the product of step 4: Glutarate => Glutaryl-CoA. Reaction R13035. No gene is listed for this step.
Step 8: Glutaryl-CoA => Crotonoyl-CoA. Glutaryl-CoA + Electron-transferring flavoprotein <=> Crotonoyl-CoA + Reduced electron-transferring flavoprotein + CO2 (R02488, EC 1.3.8.6). Catalysed by glutaryl-CoA dehydrogenase: CP975_07195.
Step 9: Crotonoyl-CoA => (S)-3-Hydroxybutanoyl-CoA. (S)-3-Hydroxybutanoyl-CoA <=> Crotonoyl-CoA + H2O (R03026, EC 4.2.1.17). Catalysed by enoyl-CoA hydratase: CP975_25010; 3-hydroxyacyl-CoA dehydrogenase / enoyl-CoA hydratase / 3-hydroxybutyryl-CoA epimerase: CP975_31080.
Step 10: (S)-3-Hydroxybutanoyl-CoA <=> Acetoacetyl-CoA. (S)-3-Hydroxybutanoyl-CoA + NAD+ <=> Acetoacetyl-CoA + NADH + H+ (R01975, EC 1.1.1.35). Catalysed by 3-hydroxyacyl-CoA dehydrogenase / enoyl-CoA hydratase / 3-hydroxybutyryl-CoA epimerase: CP975_31080.
Step 11: Acetoacetyl-CoA => Acetyl-CoA. 2 Acetyl-CoA <=> CoA + Acetoacetyl-CoA (R00238, EC 2.3.1.9). Catalysed by acetyl-CoA C-acetyltransferase: CP975_14155, CP975_24665, CP975_31075, CP975_32740.

Further reactions:
  L-2-Aminoadipate 6-semialdehyde <=> L-2-Aminoadipate (R13037). Catalysed by L-aminoadipate-semialdehyde dehydrogenase: CP975_33050.
  Enzyme N6-(dihydrolipoyl)lysine => Enzyme N6-(lipoyl)lysine. Enzyme N6-(dihydrolipoyl)lysine + NAD+ <=> Enzyme N6-(lipoyl)lysine + NADH + H+ (R07618, EC 1.8.1.4). Catalysed by dihydrolipoyl dehydrogenase: lpdA (CP975_00730), lpdA (CP975_01530), lpdA (CP975_09595).
  Cadaverine => 5-Aminopentanal. Cadaverine + 2-Oxoglutarate <=> 5-Aminopentanal + L-Glutamate (R12214, EC 2.6.1.82). Catalysed by putrescine aminotransferase: CP975_22935.
  4-Trimethylammoniobutanal => 4-Trimethylammoniobutanoate. 4-Trimethylammoniobutanal + NAD+ + H2O <=> 4-Trimethylammoniobutanoate + NADH + H+ (R03283, EC 1.2.1.3). Catalysed by aldehyde dehydrogenase (NAD+): CP975_02230, CP975_06875, CP975_10410, CP975_19585, CP975_22020, CP975_33365.
